L-arginine biosynthesis in Nocardioides baekrokdamisoli

Class: Amino-acid biosynthesis. Proteins placed by automatic annotation (unreviewed entries).

Sub-pathway: N(2)-acetyl-L-ornithine from L-glutamate
Step 1 of 4: amino-acid N-acetyltransferase (EC 2.3.1.1); glutamate N-acetyltransferase (EC 2.3.1.35). Genes: argJ (Back2_26540, A0A3G9IH66)
  L-glutamate + acetyl-CoA = N-acetyl-L-glutamate + CoA + H(+) [RHEA:24292]
  N(2)-acetyl-L-ornithine + L-glutamate = N-acetyl-L-glutamate + L-ornithine [RHEA:15349]
Step 2 of 4: acetylglutamate kinase (EC 2.7.2.8). Genes: argB (Back2_26550, A0A3G9J402)
  N-acetyl-L-glutamate + ATP = N-acetyl-L-glutamyl 5-phosphate + ADP [RHEA:14629]
Step 3 of 4: N-acetyl-gamma-glutamyl-phosphate reductase (EC 1.2.1.38). Genes: argC (Back2_26530, A0A3G9IJ99)
  N-acetyl-L-glutamate 5-semialdehyde + phosphate + NADP(+) = N-acetyl-L-glutamyl 5-phosphate + NADPH + H(+) [RHEA:21588]

Sub-pathway: carbamoyl phosphate from bicarbonate
Step 1 of 1: carbamoyl-phosphate synthase (glutamine-hydrolyzing) (EC 6.3.5.5). Genes: carA (Back2_05770, A0A3G9IBP2)
  hydrogencarbonate + L-glutamine + 2 ATP + H2O = carbamoyl phosphate + L-glutamate + 2 ADP + phosphate + 2 H(+) [RHEA:18633]
  L-glutamine + H2O = L-glutamate + NH4(+) [RHEA:15889]
Step 1 of 1: carbamoyl-phosphate synthase (glutamine-hydrolyzing) (EC 6.3.5.5); carbamoyl-phosphate synthase (ammonia) (EC 6.3.4.16). Genes: carB (Back2_05760, A0A3G9IZY8)
  hydrogencarbonate + L-glutamine + 2 ATP + H2O = carbamoyl phosphate + L-glutamate + 2 ADP + phosphate + 2 H(+) [RHEA:18633]
  hydrogencarbonate + NH4(+) + 2 ATP = carbamoyl phosphate + 2 ADP + phosphate + 2 H(+) [RHEA:18029]

Sub-pathway: L-arginine from L-ornithine and carbamoyl phosphate
Step 2 of 3: argininosuccinate synthase (EC 6.3.4.5). Genes: argG (Back2_26590, A0A3G9IJM9)
  L-citrulline + L-aspartate + ATP = 2-(N(omega)-L-arginino)succinate + AMP + diphosphate + H(+) [RHEA:10932]
Step 3 of 3: argininosuccinate lyase (EC 4.3.2.1). Genes: argH (Back2_26600, A0A3G9J155)
  2-(N(omega)-L-arginino)succinate = fumarate + L-arginine [RHEA:24020]

Not placed at a step:
Other members. Genes: argR (Back2_26580, A0A3G9IXE6)
